One subsystem of EMBL GEMs Gilliamella apicola wkB1, a genome-scale metabolic model of Gilliamella apicola wkB1: 5 reactions and 5 genes.
The model file names no subsystems; reactions are grouped by the subsystem or pathway that their identifiers have in BiGG, VMH, KEGG or MetaCyc, so a group may be only a fragment of its pathway.

1. Malic enzyme (NAD), EC 1.1.1.39
   L-Malate + Nicotinamide adenine dinucleotide => CO2 + Nicotinamide adenine dinucleotide - reduced + Pyruvate  (cytosol)
   Genes: GAPWK_RS02575

2. Malic enzyme (NADP), EC 1.1.1.40
   L-Malate + Nicotinamide adenine dinucleotide phosphate => CO2 + Nicotinamide adenine dinucleotide phosphate - reduced + Pyruvate  (cytosol)
   Genes: GAPWK_RS02575

3. Inorganic diphosphatase, EC 3.6.1.1
   H2O + Diphosphate => H+ + 2 Phosphate  (cytosol)
   Genes: ppa or WP_025315969.1 or GAPWK_RS07320

4. Inorganic triphosphatase, EC 3.6.1.25
   H2O + Inorganic triphosphate => H+ + Phosphate + Diphosphate  (cytosol)
   Genes: WP_025315969.1 or GAPWK_RS07320

5. Phosphoenolpyruvate carboxylase, EC 4.1.1.31
   CO2 + H2O + Phosphoenolpyruvate => H+ + Oxaloacetate + Phosphate  (cytosol)
   Genes: ppc

Genes: GAPWK_RS02575, ppa, WP_025315969.1, GAPWK_RS07320, ppc

Subsystem: Anaplerotic Reactions